Organism: Lotus japonicus
Source: MapMan bin assignment (MapMan store resource 543)

Genes assigned to this bin (1):
- lotjagi1g1v0714100

MapMan bin: Amino acid metabolism > shikimate group amino acid biosynthesis > tryptophan > tryptophan synthase heterodimer > subunit alpha
Identifier: 4.5.3.5.1
Parent bin: Amino acid metabolism > shikimate group amino acid biosynthesis > tryptophan > tryptophan synthase heterodimer
